# Xanthomonas oryzae pv. oryzae PXO364

Carbohydrate-active enzymes of this genome, by CAZy family (locus or protein name [GenBank protein]).
Taxonomy ID: 64187
Lineage: cellular organisms; Bacteria; Pseudomonadati; Pseudomonadota; Gammaproteobacteria; Lysobacterales; Lysobacteraceae; Xanthomonas; Xanthomonas oryzae
Glycoside Hydrolases (GH) in 71 proteins; GlycosylTransferases (GT) in 41 proteins; Polysaccharide Lyases (PL) in 3 proteins; Carbohydrate Esterases (CE) in 7 proteins; Carbohydrate-Binding Modules (CBM) in 16 proteins

GH2 (2): EBA22_09090 [QBO08180.1]; EBA22_20590 [QBO07559.1]
GH3 (6): EBA22_12100 [QBO08222.1]; EBA22_12135 [QBO08225.1]; EBA22_23175 [QBO07904.1]; EBA22_21650 [QBO07696.1]; EBA22_09510 [QBO05992.1]; EBA22_09085 [QBO05922.1]
GH5 (3): EBA22_01375 [QBO04831.1]; EBA22_01365 [QBO04830.1]; EBA22_01385 [QBO04832.1]
GH5+CBM2 (1): EBA22_21075 [QBO08364.1]
GH5+CBM63 (1): EBA22_21175 [QBO07639.1]
GH6 (1): EBA22_21170 [QBO07638.1]
GH10 (1): EBA22_23205 [QBO07908.1]
GH12 (2): EBA22_05575 [QBO08128.1]; EBA22_05565 [QBO05429.1]
GH13 (4): EBA22_00955 (TreS) [QBO04780.1]; EBA22_00960 [QBO04781.1]; EBA22_05685 [QBO05445.1]; EBA22_00350 (TreY) [QBO04692.1]
GH15 (1): EBA22_08315 [QBO05807.1]
GH18 (1): EBA22_09105 [QBO05923.1]
GH19 (2): EBA22_18175 [QBO07204.1]; EBA22_18200 [QBO07209.1]
GH23 (2): EBA22_04230 [QBO08115.1]; EBA22_14165 [QBO06652.1]
GH23+CBM50 (2): EBA22_16990 [QBO07047.1]; EBA22_05325 [QBO05393.1]
GH28 (1): EBA22_13785 [QBO06598.1]
GH29 (1): EBA22_09110 [QBO05924.1]
GH29+CBMnc+CBM32 (1): EBA22_09350 [QBO05964.1]
GH30 (1): EBA22_18985 [QBO07332.1]
GH31 (1): EBA22_15080 [QBO06779.1]
GH33 (1): EBA22_08970 [QBO05907.1]
GH35 (4): EBA22_16285 (fragment) [QBO06947.1]; EBA22_16275 (fragment) [QBO06946.1]; EBA22_16270 (fragment) [QBO06945.1]; EBA22_09005 [QBO05910.1]
GH37 (1): EBA22_21130 (TreA) [QBO07634.1]
GH43 (3): EBA22_23235 [QBO07911.1]; EBA22_16235 [QBO06938.1]; EBA22_23780 [QBO07986.1]
GH43+CBM91 (1): EBA22_23170 [QBO08406.1]
GH51 (1): EBA22_06830 [QBO05615.1]
GH67 (1): EBA22_23155 [QBO07901.1]
GH73 (1): EBA22_13185 (FlgJ) [QBO06504.1]
GH77 (1): EBA22_00355 (MalQ) [QBO08061.1]
GH84 (1): EBA22_01035 [QBO04785.1]
GH92 (1): EBA22_09015 [QBO05911.1]
GH94 (1): EBA22_01635 [QBO08072.1]
GH98+CBM35 (1): EBA22_19850 [QBO07457.1]
GH103 (2): EBA22_20775 (MltB) [QBO07584.1]; EBA22_01420 [QBO04837.1]
GH104 (2): EBA22_15200 (fragment) [QBO06797.1]; EBA22_15205 (fragment) [QBO06798.1]
GH115 (1): EBA22_01640 [QBO04865.1]
GH121 (1): EBA22_16240 [QBO06939.1]
GH125 (1): EBA22_09020 [QBO05912.1]
GH144 (1): EBA22_11030 [QBO06203.1]
GH146 (1): EBA22_16195 [QBO06934.1]
GH186 (1): EBA22_01180 [QBO04807.1]
GHnc (3): EBA22_00435 [QBO04705.1]; EBA22_04585 (MltG) [QBO05300.1]; EBA22_20770 [QBO07583.1]
GT1 (1): EBA22_10265 (fragment) [QBO06099.1]
GT2 (10): EBA22_20545 (PgaC) [QBO07551.1]; EBA22_15535 [QBO06846.1]; EBA22_21035 (MdoH) [QBO07623.1]; EBA22_04030 [QBO05215.1]; EBA22_03040 [QBO05061.1]; EBA22_02310 [QBO04956.1]; EBA22_03415 [QBO05113.1]; EBA22_04465 [QBO05281.1]; EBA22_02540 [QBO04989.1]; EBA22_09240 [QBO05947.1]
GT2+GT2 (1): EBA22_13290 [QBO06525.1]
GT2+GTnc (1): EBA22_08850 [QBO05889.1]
GT4 (6): EBA22_19255 [QBO07373.1]; EBA22_15500 [QBO06841.1]; EBA22_15505 [QBO06842.1]; EBA22_16520 [QBO06975.1]; EBA22_04800 [QBO05333.1]; EBA22_04020 (fragment) [QBO05213.1]
GT5 (1): EBA22_00370 (GlgA) [QBO04695.1]
GT9 (1): EBA22_05450 [QBO05411.1]
GT19 (1): EBA22_10035 [QBO08194.1]
GT20 (1): EBA22_08310 (OtsA) [QBO05806.1]
GT25 (1): EBA22_21455 [QBO07673.1]
GT26 (1): EBA22_16495 [QBO08295.1]
GT28 (1): EBA22_20070 (MurG) [QBO07485.1]
GT30 (1): EBA22_04815 [QBO05336.1]
GT32 (1): EBA22_12765 [QBO06446.1]
GT41 (1): EBA22_18935 [QBO07324.1]
GT51 (3): EBA22_06005 [QBO05490.1]; EBA22_08855 (MrcB) [QBO05890.1]; EBA22_09235 [QBO05946.1]
GT70 (1): EBA22_16505 [QBO06972.1]
GT94 (1): EBA22_16515 [QBO06974.1]
GT119 (2): EBA22_20075 (FtsW) [QBO07486.1]; EBA22_20830 (RodA) [QBO07590.1]
GT121 (2): EBA22_03035 [QBO05060.1]; EBA22_04805 [QBO05334.1]
GTnc (2): EBA22_20310 [QBO07525.1]; EBA22_04425 [QBO05276.1]
PL1 (1): EBA22_04235 [QBO05248.1]
PL4 (1): EBA22_05585 [QBO05430.1]
PL9 (1): EBA22_11570 (fragment) [QBO06279.1]
CE4 (1): EBA22_22860 (PuuE) [QBO07859.1]
CE4+GH153 (1): EBA22_20540 (PgaB) [QBO07550.1]
CE8 (1): EBA22_13770 [QBO06596.1]
CE9 (1): EBA22_20555 (NagA) [QBO07553.1]
CE11 (1): EBA22_20040 [QBO07479.1]
CE12 (1): EBA22_01285 (fragment) [QBO04822.1]
CE20 (1): EBA22_23160 [QBO07902.1]
CBM48+GH13 (5): EBA22_17390 (GlgX) [QBO07103.1]; EBA22_00340 (GlgX) [QBO04690.1]; EBA22_00365 [QBO04694.1]; EBA22_00360 (TreZ) [QBO04693.1]; EBA22_00950 (GlgB) [QBO04779.1]
CBM50 (3): EBA22_15320 [QBO08273.1]; EBA22_20790 [QBO07585.1]; EBA22_03010 [QBO05055.1]